FoF1-type ATP synthase in Pararhizobium T808

Genome GCF_029277445.1 (Alphaproteobacteria); 9 of 12 orthologous groups present.

- AtpA, FoF1-type ATP synthase, alpha subunit (COG0056; EC 7.1.2.2): PYR65_RS03325 (WP_060639035.1, 509 aa)
- AtpD, FoF1-type ATP synthase, beta subunit (COG0055; EC 7.1.2.2): PYR65_RS03335 (WP_060639037.1, 520 aa)
- AtpG, FoF1-type ATP synthase, gamma subunit (COG0224; EC 7.1.2.2): PYR65_RS03330 (WP_060639036.1, 294 aa)
- AtpH, FoF1-type ATP synthase, delta subunit (COG0712; EC 7.1.2.2): PYR65_RS03320 (WP_060639034.1, 188 aa)
- AtpC, FoF1-type ATP synthase, epsilon subunit (COG0355; EC 7.1.2.2): PYR65_RS03340 (WP_060639096.1, 135 aa)
- AtpB, FoF1-type ATP synthase, membrane subunit a (COG0356; EC 7.1.2.2): PYR65_RS18125 (WP_276118982.1, 253 aa)
- AtpF, FoF1-type ATP synthase, membrane subunit b or b' (COG0711; EC 7.1.2.2): PYR65_RS18110 (WP_200953555.1, 161 aa), PYR65_RS18115 (WP_060636501.1, 202 aa)
- AtpE, FoF1-type ATP synthase, membrane subunit c/Archaeal/vacuolar-type H+-ATPase, subunit K (COG0636; EC 7.1.2.2): PYR65_RS18120 (WP_056332699.1, 75 aa)
- AtpZ, FoF1-type ATP synthase AtpZ/Atp1/AtpQ subunit, putative Ca2+/Mg2+ transporter (COG5336; EC 7.1.2.2): PYR65_RS18130 (WP_060636503.1, 121 aa)
Not found in this genome: AtpI (COG3312), Atp1 (COG5756), AtpR (COG5757)
